External stimuli response > light > UV-B light
Allium sativum, MapMan bin assignment (PLAZA 5.0)

Identifier: 26.1.3
Parent bin: External stimuli response > light
Child terms with annotated genes: External stimuli response > light > UV-B light > photoreceptor (UVR8) (2); External stimuli response > light > UV-B light > transcriptional regulator (HY5) (4)

External stimuli response > light > UV-B light > photoreceptor (UVR8) (2):
- Asa6G01362
- Asa0G03802

External stimuli response > light > UV-B light > transcriptional regulator (HY5) (4):
Asa4G01089, Asa7G01379, Asa8G00299, Asa8G00300
